A KEGG organism pathway
Organism: Sulfurovum sp. NBC37-1 (Prokaryotes > Bacteria > Campylobacterota > Sulfurovum)
Genes are placed on KEGG's reference pathway by orthology. The organism may not use every step.

Genes:
  pnp (SUN_1886): polyribonucleotide nucleotidyltransferase [K00962; EC 2.7.7.8]
  ruvC (SUN_2466): crossover junction endodeoxyribonuclease RuvC [K01159; EC 3.1.21.10]
  SUN_2133: replicative DNA helicase DnaB, intein-containing [K02314; EC 5.6.2.3]
  dnaG (SUN_2256): DNA primase DnaG [K02316; EC 2.7.7.101]
  dnaE (SUN_0567): DNA polymerase III, alpha subunit [K02337; EC 2.7.7.7]
  dnaN (SUN_0002): DNA polymerase III, beta subunit [K02338; EC 2.7.7.7]
  SUN_0430: conserved hypothetical protein [K02340; EC 2.7.7.7]
  SUN_0458: DNA polymerase III, delta' subunit [K02341; EC 2.7.7.7]
  dnaQ (SUN_1149): DNA polymerase III, epsilon subunit [K02342; EC 2.7.7.7]
  SUN_2154: DNA polymerase III, epsilon subunit [K02342; EC 2.7.7.7]
  dnaX (SUN_2046): DNA polymerase III, gamma/tau subunits [K02343; EC 2.7.7.7]
  ssb (SUN_0427): single-strand DNA-binding protein [K03111]
  SUN_0726: DNA double-strand break repair protein [K03546]
  SUN_0725: DNA repair protein SbcD/Mre11 [K03547]
  ruvA (SUN_0823): holliday junction DNA helicase RuvA [K03550]
  ruvB (SUN_2096): holliday junction DNA helicase RuvB [K03551; EC 5.6.2.4]
  recA (SUN_0082): recombination protein RecA [K03553]
  SUN_0187: ATP-dependent DNA helicase, UvrD/REP family [K03582; EC 3.1.11.5]
  recN (SUN_1232): DNA repair protein RecN (Recombination protein N) [K03631]
  recQ (SUN_2266): ATP-dependent DNA helicase RecQ [K03654; EC 5.6.2.4]
  recG (SUN_1915): ATP-dependent DNA recombinase RecG [K03655; EC 5.6.2.4]
  SUN_0384: ATP-dependent DNA helicase, UvrD/REP family [K03657; EC 5.6.2.4]
  SUN_1187: ATP-dependent DNA helicase, UvrD/REP family [K03657; EC 5.6.2.4]
  SUN_2135: primosomal replication factor Y [K04066; EC 5.6.2.4]
  recR (SUN_1877): recombination protein RecR [K06187]
  recJ (SUN_0004): single-stranded-DNA-specific exonuclease [K07462; EC 3.1.-.-]
  SUN_0915: conserved hypothetical protein [K15255; EC 5.6.2.3]
  SUN_0982: conserved hypothetical protein [K15255; EC 5.6.2.3]

The pathway described above: Homologous recombination - Sulfurovum sp. NBC37-1
KEGG pathway sun03440
Class: Genetic Information Processing > Replication and repair
